Regulon: evm_27.TU.AmTr_v1.0_scaffold00001.409 targets (part 14 of 15)
Species: Amborella trichopoda
Database: PlantRegMap
Method: promoter scan with the factor's binding motif, no further support

Genes with the motif in their promoter, continued:
evm_27.TU.AmTr_v1.0_scaffold00135.1, evm_27.TU.AmTr_v1.0_scaffold00135.10, evm_27.TU.AmTr_v1.0_scaffold00135.12, evm_27.TU.AmTr_v1.0_scaffold00135.14, evm_27.TU.AmTr_v1.0_scaffold00135.2, evm_27.TU.AmTr_v1.0_scaffold00135.24, evm_27.TU.AmTr_v1.0_scaffold00135.27, evm_27.TU.AmTr_v1.0_scaffold00135.28, evm_27.TU.AmTr_v1.0_scaffold00135.29, evm_27.TU.AmTr_v1.0_scaffold00135.3, evm_27.TU.AmTr_v1.0_scaffold00135.31, evm_27.TU.AmTr_v1.0_scaffold00135.33, evm_27.TU.AmTr_v1.0_scaffold00135.34, evm_27.TU.AmTr_v1.0_scaffold00135.35, evm_27.TU.AmTr_v1.0_scaffold00135.38, evm_27.TU.AmTr_v1.0_scaffold00135.39, evm_27.TU.AmTr_v1.0_scaffold00135.4, evm_27.TU.AmTr_v1.0_scaffold00135.40, evm_27.TU.AmTr_v1.0_scaffold00135.41, evm_27.TU.AmTr_v1.0_scaffold00135.43, evm_27.TU.AmTr_v1.0_scaffold00135.45, evm_27.TU.AmTr_v1.0_scaffold00135.47, evm_27.TU.AmTr_v1.0_scaffold00135.48, evm_27.TU.AmTr_v1.0_scaffold00135.55, evm_27.TU.AmTr_v1.0_scaffold00135.57,
evm_27.TU.AmTr_v1.0_scaffold00135.59, evm_27.TU.AmTr_v1.0_scaffold00135.61, evm_27.TU.AmTr_v1.0_scaffold00135.63, evm_27.TU.AmTr_v1.0_scaffold00135.65, evm_27.TU.AmTr_v1.0_scaffold00135.68, evm_27.TU.AmTr_v1.0_scaffold00135.7, evm_27.TU.AmTr_v1.0_scaffold00135.9, evm_27.TU.AmTr_v1.0_scaffold00136.13, evm_27.TU.AmTr_v1.0_scaffold00136.14, evm_27.TU.AmTr_v1.0_scaffold00136.19, evm_27.TU.AmTr_v1.0_scaffold00136.2, evm_27.TU.AmTr_v1.0_scaffold00136.21, evm_27.TU.AmTr_v1.0_scaffold00136.22, evm_27.TU.AmTr_v1.0_scaffold00136.26, evm_27.TU.AmTr_v1.0_scaffold00136.27, evm_27.TU.AmTr_v1.0_scaffold00136.32, evm_27.TU.AmTr_v1.0_scaffold00136.36, evm_27.TU.AmTr_v1.0_scaffold00136.37, evm_27.TU.AmTr_v1.0_scaffold00136.40, evm_27.TU.AmTr_v1.0_scaffold00136.41, evm_27.TU.AmTr_v1.0_scaffold00136.43, evm_27.TU.AmTr_v1.0_scaffold00136.47, evm_27.TU.AmTr_v1.0_scaffold00136.48, evm_27.TU.AmTr_v1.0_scaffold00136.5, evm_27.TU.AmTr_v1.0_scaffold00136.50,
evm_27.TU.AmTr_v1.0_scaffold00136.53, evm_27.TU.AmTr_v1.0_scaffold00136.56, evm_27.TU.AmTr_v1.0_scaffold00136.58, evm_27.TU.AmTr_v1.0_scaffold00136.59, evm_27.TU.AmTr_v1.0_scaffold00136.6, evm_27.TU.AmTr_v1.0_scaffold00136.60, evm_27.TU.AmTr_v1.0_scaffold00136.62, evm_27.TU.AmTr_v1.0_scaffold00136.8, evm_27.TU.AmTr_v1.0_scaffold00136.9, evm_27.TU.AmTr_v1.0_scaffold00137.11, evm_27.TU.AmTr_v1.0_scaffold00137.13, evm_27.TU.AmTr_v1.0_scaffold00137.14, evm_27.TU.AmTr_v1.0_scaffold00137.15, evm_27.TU.AmTr_v1.0_scaffold00137.17, evm_27.TU.AmTr_v1.0_scaffold00137.18, evm_27.TU.AmTr_v1.0_scaffold00137.2, evm_27.TU.AmTr_v1.0_scaffold00137.20, evm_27.TU.AmTr_v1.0_scaffold00137.23, evm_27.TU.AmTr_v1.0_scaffold00137.29, evm_27.TU.AmTr_v1.0_scaffold00137.34, evm_27.TU.AmTr_v1.0_scaffold00137.36, evm_27.TU.AmTr_v1.0_scaffold00137.38, evm_27.TU.AmTr_v1.0_scaffold00137.39, evm_27.TU.AmTr_v1.0_scaffold00137.41, evm_27.TU.AmTr_v1.0_scaffold00137.45,
evm_27.TU.AmTr_v1.0_scaffold00137.46, evm_27.TU.AmTr_v1.0_scaffold00137.52, evm_27.TU.AmTr_v1.0_scaffold00137.53, evm_27.TU.AmTr_v1.0_scaffold00137.54, evm_27.TU.AmTr_v1.0_scaffold00137.61, evm_27.TU.AmTr_v1.0_scaffold00137.62, evm_27.TU.AmTr_v1.0_scaffold00137.63, evm_27.TU.AmTr_v1.0_scaffold00137.9, evm_27.TU.AmTr_v1.0_scaffold00138.10, evm_27.TU.AmTr_v1.0_scaffold00138.11, evm_27.TU.AmTr_v1.0_scaffold00138.12, evm_27.TU.AmTr_v1.0_scaffold00138.16, evm_27.TU.AmTr_v1.0_scaffold00138.18, evm_27.TU.AmTr_v1.0_scaffold00138.20, evm_27.TU.AmTr_v1.0_scaffold00138.24, evm_27.TU.AmTr_v1.0_scaffold00138.27, evm_27.TU.AmTr_v1.0_scaffold00138.30, evm_27.TU.AmTr_v1.0_scaffold00138.31, evm_27.TU.AmTr_v1.0_scaffold00138.40, evm_27.TU.AmTr_v1.0_scaffold00138.43, evm_27.TU.AmTr_v1.0_scaffold00138.49, evm_27.TU.AmTr_v1.0_scaffold00138.5, evm_27.TU.AmTr_v1.0_scaffold00138.51, evm_27.TU.AmTr_v1.0_scaffold00138.55, evm_27.TU.AmTr_v1.0_scaffold00138.56,
evm_27.TU.AmTr_v1.0_scaffold00138.6, evm_27.TU.AmTr_v1.0_scaffold00138.8, evm_27.TU.AmTr_v1.0_scaffold00138.9, evm_27.TU.AmTr_v1.0_scaffold00139.1, evm_27.TU.AmTr_v1.0_scaffold00139.18, evm_27.TU.AmTr_v1.0_scaffold00139.3, evm_27.TU.AmTr_v1.0_scaffold00139.4, evm_27.TU.AmTr_v1.0_scaffold00139.5, evm_27.TU.AmTr_v1.0_scaffold00139.6, evm_27.TU.AmTr_v1.0_scaffold00140.10, evm_27.TU.AmTr_v1.0_scaffold00140.12, evm_27.TU.AmTr_v1.0_scaffold00140.14, evm_27.TU.AmTr_v1.0_scaffold00140.18, evm_27.TU.AmTr_v1.0_scaffold00140.2, evm_27.TU.AmTr_v1.0_scaffold00140.21, evm_27.TU.AmTr_v1.0_scaffold00140.23, evm_27.TU.AmTr_v1.0_scaffold00140.24, evm_27.TU.AmTr_v1.0_scaffold00140.26, evm_27.TU.AmTr_v1.0_scaffold00140.27, evm_27.TU.AmTr_v1.0_scaffold00140.29, evm_27.TU.AmTr_v1.0_scaffold00140.3, evm_27.TU.AmTr_v1.0_scaffold00140.32, evm_27.TU.AmTr_v1.0_scaffold00140.34, evm_27.TU.AmTr_v1.0_scaffold00140.37, evm_27.TU.AmTr_v1.0_scaffold00140.38,
evm_27.TU.AmTr_v1.0_scaffold00140.4, evm_27.TU.AmTr_v1.0_scaffold00140.40, evm_27.TU.AmTr_v1.0_scaffold00140.41, evm_27.TU.AmTr_v1.0_scaffold00140.42, evm_27.TU.AmTr_v1.0_scaffold00140.43, evm_27.TU.AmTr_v1.0_scaffold00140.47, evm_27.TU.AmTr_v1.0_scaffold00140.5, evm_27.TU.AmTr_v1.0_scaffold00140.50, evm_27.TU.AmTr_v1.0_scaffold00140.51, evm_27.TU.AmTr_v1.0_scaffold00140.52, evm_27.TU.AmTr_v1.0_scaffold00140.55, evm_27.TU.AmTr_v1.0_scaffold00140.57, evm_27.TU.AmTr_v1.0_scaffold00140.6, evm_27.TU.AmTr_v1.0_scaffold00140.8, evm_27.TU.AmTr_v1.0_scaffold00141.10, evm_27.TU.AmTr_v1.0_scaffold00141.14, evm_27.TU.AmTr_v1.0_scaffold00141.15, evm_27.TU.AmTr_v1.0_scaffold00141.21, evm_27.TU.AmTr_v1.0_scaffold00141.22, evm_27.TU.AmTr_v1.0_scaffold00141.23, evm_27.TU.AmTr_v1.0_scaffold00141.26, evm_27.TU.AmTr_v1.0_scaffold00141.27, evm_27.TU.AmTr_v1.0_scaffold00141.30, evm_27.TU.AmTr_v1.0_scaffold00141.33, evm_27.TU.AmTr_v1.0_scaffold00141.35,
evm_27.TU.AmTr_v1.0_scaffold00141.39, evm_27.TU.AmTr_v1.0_scaffold00141.40, evm_27.TU.AmTr_v1.0_scaffold00141.41, evm_27.TU.AmTr_v1.0_scaffold00141.42, evm_27.TU.AmTr_v1.0_scaffold00141.5, evm_27.TU.AmTr_v1.0_scaffold00142.10, evm_27.TU.AmTr_v1.0_scaffold00142.14, evm_27.TU.AmTr_v1.0_scaffold00142.20, evm_27.TU.AmTr_v1.0_scaffold00142.21, evm_27.TU.AmTr_v1.0_scaffold00142.22, evm_27.TU.AmTr_v1.0_scaffold00142.23, evm_27.TU.AmTr_v1.0_scaffold00142.24, evm_27.TU.AmTr_v1.0_scaffold00142.26, evm_27.TU.AmTr_v1.0_scaffold00142.28, evm_27.TU.AmTr_v1.0_scaffold00142.29, evm_27.TU.AmTr_v1.0_scaffold00142.31, evm_27.TU.AmTr_v1.0_scaffold00142.35, evm_27.TU.AmTr_v1.0_scaffold00142.37, evm_27.TU.AmTr_v1.0_scaffold00142.4, evm_27.TU.AmTr_v1.0_scaffold00142.40, evm_27.TU.AmTr_v1.0_scaffold00142.44, evm_27.TU.AmTr_v1.0_scaffold00142.46, evm_27.TU.AmTr_v1.0_scaffold00142.48, evm_27.TU.AmTr_v1.0_scaffold00142.5, evm_27.TU.AmTr_v1.0_scaffold00142.51,
evm_27.TU.AmTr_v1.0_scaffold00142.52, evm_27.TU.AmTr_v1.0_scaffold00142.54, evm_27.TU.AmTr_v1.0_scaffold00142.55, evm_27.TU.AmTr_v1.0_scaffold00142.57, evm_27.TU.AmTr_v1.0_scaffold00142.58, evm_27.TU.AmTr_v1.0_scaffold00142.59, evm_27.TU.AmTr_v1.0_scaffold00142.6, evm_27.TU.AmTr_v1.0_scaffold00142.60, evm_27.TU.AmTr_v1.0_scaffold00142.61, evm_27.TU.AmTr_v1.0_scaffold00142.65, evm_27.TU.AmTr_v1.0_scaffold00142.66, evm_27.TU.AmTr_v1.0_scaffold00142.69, evm_27.TU.AmTr_v1.0_scaffold00142.70, evm_27.TU.AmTr_v1.0_scaffold00142.75, evm_27.TU.AmTr_v1.0_scaffold00142.9, evm_27.TU.AmTr_v1.0_scaffold00143.10, evm_27.TU.AmTr_v1.0_scaffold00143.12, evm_27.TU.AmTr_v1.0_scaffold00143.13, evm_27.TU.AmTr_v1.0_scaffold00143.15, evm_27.TU.AmTr_v1.0_scaffold00143.2, evm_27.TU.AmTr_v1.0_scaffold00143.20, evm_27.TU.AmTr_v1.0_scaffold00143.24, evm_27.TU.AmTr_v1.0_scaffold00143.26, evm_27.TU.AmTr_v1.0_scaffold00143.3, evm_27.TU.AmTr_v1.0_scaffold00143.31,
evm_27.TU.AmTr_v1.0_scaffold00143.7, evm_27.TU.AmTr_v1.0_scaffold00143.8, evm_27.TU.AmTr_v1.0_scaffold00144.10, evm_27.TU.AmTr_v1.0_scaffold00144.11, evm_27.TU.AmTr_v1.0_scaffold00144.14, evm_27.TU.AmTr_v1.0_scaffold00144.21, evm_27.TU.AmTr_v1.0_scaffold00144.24, evm_27.TU.AmTr_v1.0_scaffold00144.26, evm_27.TU.AmTr_v1.0_scaffold00144.28, evm_27.TU.AmTr_v1.0_scaffold00144.30, evm_27.TU.AmTr_v1.0_scaffold00144.32, evm_27.TU.AmTr_v1.0_scaffold00144.36, evm_27.TU.AmTr_v1.0_scaffold00144.37, evm_27.TU.AmTr_v1.0_scaffold00144.40, evm_27.TU.AmTr_v1.0_scaffold00144.59, evm_27.TU.AmTr_v1.0_scaffold00144.6, evm_27.TU.AmTr_v1.0_scaffold00144.60, evm_27.TU.AmTr_v1.0_scaffold00144.61, evm_27.TU.AmTr_v1.0_scaffold00144.7, evm_27.TU.AmTr_v1.0_scaffold00145.1, evm_27.TU.AmTr_v1.0_scaffold00145.10, evm_27.TU.AmTr_v1.0_scaffold00145.11, evm_27.TU.AmTr_v1.0_scaffold00145.12, evm_27.TU.AmTr_v1.0_scaffold00145.13, evm_27.TU.AmTr_v1.0_scaffold00145.2,
evm_27.TU.AmTr_v1.0_scaffold00145.22, evm_27.TU.AmTr_v1.0_scaffold00145.24, evm_27.TU.AmTr_v1.0_scaffold00145.26, evm_27.TU.AmTr_v1.0_scaffold00145.29, evm_27.TU.AmTr_v1.0_scaffold00145.31, evm_27.TU.AmTr_v1.0_scaffold00145.32, evm_27.TU.AmTr_v1.0_scaffold00145.39, evm_27.TU.AmTr_v1.0_scaffold00145.5, evm_27.TU.AmTr_v1.0_scaffold00145.6, evm_27.TU.AmTr_v1.0_scaffold00145.7, evm_27.TU.AmTr_v1.0_scaffold00145.8, evm_27.TU.AmTr_v1.0_scaffold00145.9, evm_27.TU.AmTr_v1.0_scaffold00146.13, evm_27.TU.AmTr_v1.0_scaffold00146.14, evm_27.TU.AmTr_v1.0_scaffold00146.15, evm_27.TU.AmTr_v1.0_scaffold00146.16, evm_27.TU.AmTr_v1.0_scaffold00146.18, evm_27.TU.AmTr_v1.0_scaffold00146.19, evm_27.TU.AmTr_v1.0_scaffold00146.2, evm_27.TU.AmTr_v1.0_scaffold00146.20, evm_27.TU.AmTr_v1.0_scaffold00146.22, evm_27.TU.AmTr_v1.0_scaffold00146.23, evm_27.TU.AmTr_v1.0_scaffold00146.3, evm_27.TU.AmTr_v1.0_scaffold00146.32, evm_27.TU.AmTr_v1.0_scaffold00146.33,
evm_27.TU.AmTr_v1.0_scaffold00146.35, evm_27.TU.AmTr_v1.0_scaffold00146.39, evm_27.TU.AmTr_v1.0_scaffold00146.4, evm_27.TU.AmTr_v1.0_scaffold00146.40, evm_27.TU.AmTr_v1.0_scaffold00146.41, evm_27.TU.AmTr_v1.0_scaffold00146.42, evm_27.TU.AmTr_v1.0_scaffold00146.43, evm_27.TU.AmTr_v1.0_scaffold00146.45, evm_27.TU.AmTr_v1.0_scaffold00146.48, evm_27.TU.AmTr_v1.0_scaffold00146.49, evm_27.TU.AmTr_v1.0_scaffold00146.51, evm_27.TU.AmTr_v1.0_scaffold00146.52, evm_27.TU.AmTr_v1.0_scaffold00146.53, evm_27.TU.AmTr_v1.0_scaffold00146.56, evm_27.TU.AmTr_v1.0_scaffold00146.57, evm_27.TU.AmTr_v1.0_scaffold00146.58, evm_27.TU.AmTr_v1.0_scaffold00146.59, evm_27.TU.AmTr_v1.0_scaffold00146.6, evm_27.TU.AmTr_v1.0_scaffold00146.60, evm_27.TU.AmTr_v1.0_scaffold00146.64, evm_27.TU.AmTr_v1.0_scaffold00146.65, evm_27.TU.AmTr_v1.0_scaffold00146.66, evm_27.TU.AmTr_v1.0_scaffold00146.7, evm_27.TU.AmTr_v1.0_scaffold00147.11, evm_27.TU.AmTr_v1.0_scaffold00147.12,
evm_27.TU.AmTr_v1.0_scaffold00147.19, evm_27.TU.AmTr_v1.0_scaffold00147.2, evm_27.TU.AmTr_v1.0_scaffold00147.22, evm_27.TU.AmTr_v1.0_scaffold00147.23, evm_27.TU.AmTr_v1.0_scaffold00147.24, evm_27.TU.AmTr_v1.0_scaffold00147.25, evm_27.TU.AmTr_v1.0_scaffold00147.28, evm_27.TU.AmTr_v1.0_scaffold00147.34, evm_27.TU.AmTr_v1.0_scaffold00147.38, evm_27.TU.AmTr_v1.0_scaffold00147.42, evm_27.TU.AmTr_v1.0_scaffold00147.45, evm_27.TU.AmTr_v1.0_scaffold00147.46, evm_27.TU.AmTr_v1.0_scaffold00147.47, evm_27.TU.AmTr_v1.0_scaffold00147.48, evm_27.TU.AmTr_v1.0_scaffold00147.51, evm_27.TU.AmTr_v1.0_scaffold00147.52, evm_27.TU.AmTr_v1.0_scaffold00147.55, evm_27.TU.AmTr_v1.0_scaffold00147.56, evm_27.TU.AmTr_v1.0_scaffold00147.59, evm_27.TU.AmTr_v1.0_scaffold00147.60, evm_27.TU.AmTr_v1.0_scaffold00147.9, evm_27.TU.AmTr_v1.0_scaffold00148.10, evm_27.TU.AmTr_v1.0_scaffold00148.11, evm_27.TU.AmTr_v1.0_scaffold00148.12, evm_27.TU.AmTr_v1.0_scaffold00148.13,
evm_27.TU.AmTr_v1.0_scaffold00148.14, evm_27.TU.AmTr_v1.0_scaffold00148.17, evm_27.TU.AmTr_v1.0_scaffold00148.2, evm_27.TU.AmTr_v1.0_scaffold00148.20, evm_27.TU.AmTr_v1.0_scaffold00148.21, evm_27.TU.AmTr_v1.0_scaffold00148.25, evm_27.TU.AmTr_v1.0_scaffold00148.26, evm_27.TU.AmTr_v1.0_scaffold00148.29, evm_27.TU.AmTr_v1.0_scaffold00148.3, evm_27.TU.AmTr_v1.0_scaffold00148.30, evm_27.TU.AmTr_v1.0_scaffold00148.32, evm_27.TU.AmTr_v1.0_scaffold00148.34, evm_27.TU.AmTr_v1.0_scaffold00148.39, evm_27.TU.AmTr_v1.0_scaffold00148.4, evm_27.TU.AmTr_v1.0_scaffold00148.40, evm_27.TU.AmTr_v1.0_scaffold00148.41, evm_27.TU.AmTr_v1.0_scaffold00148.42, evm_27.TU.AmTr_v1.0_scaffold00148.45, evm_27.TU.AmTr_v1.0_scaffold00148.47, evm_27.TU.AmTr_v1.0_scaffold00148.5, evm_27.TU.AmTr_v1.0_scaffold00148.50, evm_27.TU.AmTr_v1.0_scaffold00148.55, evm_27.TU.AmTr_v1.0_scaffold00148.57, evm_27.TU.AmTr_v1.0_scaffold00148.58, evm_27.TU.AmTr_v1.0_scaffold00148.59,
evm_27.TU.AmTr_v1.0_scaffold00148.60, evm_27.TU.AmTr_v1.0_scaffold00148.62, evm_27.TU.AmTr_v1.0_scaffold00148.63, evm_27.TU.AmTr_v1.0_scaffold00148.65, evm_27.TU.AmTr_v1.0_scaffold00148.7, evm_27.TU.AmTr_v1.0_scaffold00148.71, evm_27.TU.AmTr_v1.0_scaffold00148.9, evm_27.TU.AmTr_v1.0_scaffold00149.1, evm_27.TU.AmTr_v1.0_scaffold00149.12, evm_27.TU.AmTr_v1.0_scaffold00149.20, evm_27.TU.AmTr_v1.0_scaffold00149.21, evm_27.TU.AmTr_v1.0_scaffold00149.23, evm_27.TU.AmTr_v1.0_scaffold00149.26, evm_27.TU.AmTr_v1.0_scaffold00149.27, evm_27.TU.AmTr_v1.0_scaffold00149.28, evm_27.TU.AmTr_v1.0_scaffold00149.29, evm_27.TU.AmTr_v1.0_scaffold00149.30, evm_27.TU.AmTr_v1.0_scaffold00149.33, evm_27.TU.AmTr_v1.0_scaffold00149.34, evm_27.TU.AmTr_v1.0_scaffold00149.35, evm_27.TU.AmTr_v1.0_scaffold00149.38, evm_27.TU.AmTr_v1.0_scaffold00149.39, evm_27.TU.AmTr_v1.0_scaffold00149.41, evm_27.TU.AmTr_v1.0_scaffold00149.5, evm_27.TU.AmTr_v1.0_scaffold00149.52,
evm_27.TU.AmTr_v1.0_scaffold00149.53, evm_27.TU.AmTr_v1.0_scaffold00149.54, evm_27.TU.AmTr_v1.0_scaffold00149.56, evm_27.TU.AmTr_v1.0_scaffold00149.6, evm_27.TU.AmTr_v1.0_scaffold00149.61, evm_27.TU.AmTr_v1.0_scaffold00149.67, evm_27.TU.AmTr_v1.0_scaffold00149.68, evm_27.TU.AmTr_v1.0_scaffold00149.7, evm_27.TU.AmTr_v1.0_scaffold00149.73, evm_27.TU.AmTr_v1.0_scaffold00149.78, evm_27.TU.AmTr_v1.0_scaffold00149.80, evm_27.TU.AmTr_v1.0_scaffold00149.82, evm_27.TU.AmTr_v1.0_scaffold00149.9, evm_27.TU.AmTr_v1.0_scaffold00150.19, evm_27.TU.AmTr_v1.0_scaffold00150.24, evm_27.TU.AmTr_v1.0_scaffold00150.25, evm_27.TU.AmTr_v1.0_scaffold00150.26, evm_27.TU.AmTr_v1.0_scaffold00150.30, evm_27.TU.AmTr_v1.0_scaffold00150.31, evm_27.TU.AmTr_v1.0_scaffold00150.4, evm_27.TU.AmTr_v1.0_scaffold00150.6, evm_27.TU.AmTr_v1.0_scaffold00150.7, evm_27.TU.AmTr_v1.0_scaffold00150.8, evm_27.TU.AmTr_v1.0_scaffold00150.9, evm_27.TU.AmTr_v1.0_scaffold00151.1,
evm_27.TU.AmTr_v1.0_scaffold00151.10, evm_27.TU.AmTr_v1.0_scaffold00151.12, evm_27.TU.AmTr_v1.0_scaffold00151.13, evm_27.TU.AmTr_v1.0_scaffold00151.15, evm_27.TU.AmTr_v1.0_scaffold00151.16, evm_27.TU.AmTr_v1.0_scaffold00151.17, evm_27.TU.AmTr_v1.0_scaffold00151.19, evm_27.TU.AmTr_v1.0_scaffold00151.2, evm_27.TU.AmTr_v1.0_scaffold00151.20, evm_27.TU.AmTr_v1.0_scaffold00151.25, evm_27.TU.AmTr_v1.0_scaffold00151.4, evm_27.TU.AmTr_v1.0_scaffold00151.6, evm_27.TU.AmTr_v1.0_scaffold00151.7, evm_27.TU.AmTr_v1.0_scaffold00151.9, evm_27.TU.AmTr_v1.0_scaffold00152.1, evm_27.TU.AmTr_v1.0_scaffold00152.14, evm_27.TU.AmTr_v1.0_scaffold00152.16, evm_27.TU.AmTr_v1.0_scaffold00152.19, evm_27.TU.AmTr_v1.0_scaffold00152.2, evm_27.TU.AmTr_v1.0_scaffold00152.21, evm_27.TU.AmTr_v1.0_scaffold00152.25, evm_27.TU.AmTr_v1.0_scaffold00152.26, evm_27.TU.AmTr_v1.0_scaffold00152.28, evm_27.TU.AmTr_v1.0_scaffold00152.32, evm_27.TU.AmTr_v1.0_scaffold00152.5,
evm_27.TU.AmTr_v1.0_scaffold00152.7, evm_27.TU.AmTr_v1.0_scaffold00153.1, evm_27.TU.AmTr_v1.0_scaffold00153.10, evm_27.TU.AmTr_v1.0_scaffold00153.11, evm_27.TU.AmTr_v1.0_scaffold00153.12, evm_27.TU.AmTr_v1.0_scaffold00153.13, evm_27.TU.AmTr_v1.0_scaffold00153.14, evm_27.TU.AmTr_v1.0_scaffold00153.15, evm_27.TU.AmTr_v1.0_scaffold00153.16, evm_27.TU.AmTr_v1.0_scaffold00153.19, evm_27.TU.AmTr_v1.0_scaffold00153.2, evm_27.TU.AmTr_v1.0_scaffold00153.20, evm_27.TU.AmTr_v1.0_scaffold00153.22, evm_27.TU.AmTr_v1.0_scaffold00153.24, evm_27.TU.AmTr_v1.0_scaffold00153.25, evm_27.TU.AmTr_v1.0_scaffold00153.26, evm_27.TU.AmTr_v1.0_scaffold00153.33, evm_27.TU.AmTr_v1.0_scaffold00153.34, evm_27.TU.AmTr_v1.0_scaffold00153.38, evm_27.TU.AmTr_v1.0_scaffold00153.39, evm_27.TU.AmTr_v1.0_scaffold00153.41, evm_27.TU.AmTr_v1.0_scaffold00153.42, evm_27.TU.AmTr_v1.0_scaffold00153.48, evm_27.TU.AmTr_v1.0_scaffold00153.49, evm_27.TU.AmTr_v1.0_scaffold00153.50,
evm_27.TU.AmTr_v1.0_scaffold00153.51, evm_27.TU.AmTr_v1.0_scaffold00153.52, evm_27.TU.AmTr_v1.0_scaffold00153.54, evm_27.TU.AmTr_v1.0_scaffold00153.55, evm_27.TU.AmTr_v1.0_scaffold00153.59, evm_27.TU.AmTr_v1.0_scaffold00153.7, evm_27.TU.AmTr_v1.0_scaffold00153.8, evm_27.TU.AmTr_v1.0_scaffold00153.9, evm_27.TU.AmTr_v1.0_scaffold00154.1, evm_27.TU.AmTr_v1.0_scaffold00154.11, evm_27.TU.AmTr_v1.0_scaffold00154.13, evm_27.TU.AmTr_v1.0_scaffold00154.14, evm_27.TU.AmTr_v1.0_scaffold00154.15, evm_27.TU.AmTr_v1.0_scaffold00154.16, evm_27.TU.AmTr_v1.0_scaffold00154.19, evm_27.TU.AmTr_v1.0_scaffold00154.23, evm_27.TU.AmTr_v1.0_scaffold00154.29, evm_27.TU.AmTr_v1.0_scaffold00154.30, evm_27.TU.AmTr_v1.0_scaffold00154.33, evm_27.TU.AmTr_v1.0_scaffold00154.34, evm_27.TU.AmTr_v1.0_scaffold00154.35, evm_27.TU.AmTr_v1.0_scaffold00154.4, evm_27.TU.AmTr_v1.0_scaffold00154.40, evm_27.TU.AmTr_v1.0_scaffold00154.41, evm_27.TU.AmTr_v1.0_scaffold00154.42,
evm_27.TU.AmTr_v1.0_scaffold00154.43, evm_27.TU.AmTr_v1.0_scaffold00154.44, evm_27.TU.AmTr_v1.0_scaffold00154.45, evm_27.TU.AmTr_v1.0_scaffold00154.46, evm_27.TU.AmTr_v1.0_scaffold00154.5, evm_27.TU.AmTr_v1.0_scaffold00154.50, evm_27.TU.AmTr_v1.0_scaffold00154.51, evm_27.TU.AmTr_v1.0_scaffold00154.56, evm_27.TU.AmTr_v1.0_scaffold00154.57, evm_27.TU.AmTr_v1.0_scaffold00154.58, evm_27.TU.AmTr_v1.0_scaffold00154.60, evm_27.TU.AmTr_v1.0_scaffold00154.62, evm_27.TU.AmTr_v1.0_scaffold00154.63, evm_27.TU.AmTr_v1.0_scaffold00154.65, evm_27.TU.AmTr_v1.0_scaffold00155.10, evm_27.TU.AmTr_v1.0_scaffold00155.12, evm_27.TU.AmTr_v1.0_scaffold00155.13, evm_27.TU.AmTr_v1.0_scaffold00155.16, evm_27.TU.AmTr_v1.0_scaffold00155.17, evm_27.TU.AmTr_v1.0_scaffold00155.18, evm_27.TU.AmTr_v1.0_scaffold00155.20, evm_27.TU.AmTr_v1.0_scaffold00155.21, evm_27.TU.AmTr_v1.0_scaffold00155.24, evm_27.TU.AmTr_v1.0_scaffold00155.26, evm_27.TU.AmTr_v1.0_scaffold00155.27,
evm_27.TU.AmTr_v1.0_scaffold00155.29, evm_27.TU.AmTr_v1.0_scaffold00155.35, evm_27.TU.AmTr_v1.0_scaffold00155.37, evm_27.TU.AmTr_v1.0_scaffold00155.38, evm_27.TU.AmTr_v1.0_scaffold00155.44, evm_27.TU.AmTr_v1.0_scaffold00155.45, evm_27.TU.AmTr_v1.0_scaffold00155.47, evm_27.TU.AmTr_v1.0_scaffold00155.51, evm_27.TU.AmTr_v1.0_scaffold00155.52, evm_27.TU.AmTr_v1.0_scaffold00155.53, evm_27.TU.AmTr_v1.0_scaffold00155.60, evm_27.TU.AmTr_v1.0_scaffold00155.61, evm_27.TU.AmTr_v1.0_scaffold00155.63, evm_27.TU.AmTr_v1.0_scaffold00155.64, evm_27.TU.AmTr_v1.0_scaffold00155.65, evm_27.TU.AmTr_v1.0_scaffold00156.11, evm_27.TU.AmTr_v1.0_scaffold00156.12, evm_27.TU.AmTr_v1.0_scaffold00156.14, evm_27.TU.AmTr_v1.0_scaffold00156.16, evm_27.TU.AmTr_v1.0_scaffold00156.18, evm_27.TU.AmTr_v1.0_scaffold00156.2, evm_27.TU.AmTr_v1.0_scaffold00156.21, evm_27.TU.AmTr_v1.0_scaffold00156.26, evm_27.TU.AmTr_v1.0_scaffold00156.29, evm_27.TU.AmTr_v1.0_scaffold00156.30,
evm_27.TU.AmTr_v1.0_scaffold00156.36, evm_27.TU.AmTr_v1.0_scaffold00156.38, evm_27.TU.AmTr_v1.0_scaffold00156.39, evm_27.TU.AmTr_v1.0_scaffold00156.41, evm_27.TU.AmTr_v1.0_scaffold00156.42, evm_27.TU.AmTr_v1.0_scaffold00156.44, evm_27.TU.AmTr_v1.0_scaffold00156.6, evm_27.TU.AmTr_v1.0_scaffold00156.8, evm_27.TU.AmTr_v1.0_scaffold00156.9, evm_27.TU.AmTr_v1.0_scaffold00157.1, evm_27.TU.AmTr_v1.0_scaffold00157.16, evm_27.TU.AmTr_v1.0_scaffold00157.18, evm_27.TU.AmTr_v1.0_scaffold00157.20, evm_27.TU.AmTr_v1.0_scaffold00157.21, evm_27.TU.AmTr_v1.0_scaffold00157.23, evm_27.TU.AmTr_v1.0_scaffold00157.28, evm_27.TU.AmTr_v1.0_scaffold00157.29, evm_27.TU.AmTr_v1.0_scaffold00157.3, evm_27.TU.AmTr_v1.0_scaffold00157.30, evm_27.TU.AmTr_v1.0_scaffold00157.31, evm_27.TU.AmTr_v1.0_scaffold00157.32, evm_27.TU.AmTr_v1.0_scaffold00157.36, evm_27.TU.AmTr_v1.0_scaffold00157.37, evm_27.TU.AmTr_v1.0_scaffold00157.38, evm_27.TU.AmTr_v1.0_scaffold00157.39,
evm_27.TU.AmTr_v1.0_scaffold00157.4, evm_27.TU.AmTr_v1.0_scaffold00157.41, evm_27.TU.AmTr_v1.0_scaffold00157.46, evm_27.TU.AmTr_v1.0_scaffold00157.47, evm_27.TU.AmTr_v1.0_scaffold00157.48, evm_27.TU.AmTr_v1.0_scaffold00157.49, evm_27.TU.AmTr_v1.0_scaffold00157.5, evm_27.TU.AmTr_v1.0_scaffold00157.50, evm_27.TU.AmTr_v1.0_scaffold00157.51, evm_27.TU.AmTr_v1.0_scaffold00157.52, evm_27.TU.AmTr_v1.0_scaffold00157.6, evm_27.TU.AmTr_v1.0_scaffold00158.1, evm_27.TU.AmTr_v1.0_scaffold00158.11, evm_27.TU.AmTr_v1.0_scaffold00158.16, evm_27.TU.AmTr_v1.0_scaffold00158.18, evm_27.TU.AmTr_v1.0_scaffold00158.19, evm_27.TU.AmTr_v1.0_scaffold00158.2, evm_27.TU.AmTr_v1.0_scaffold00158.3, evm_27.TU.AmTr_v1.0_scaffold00158.4, evm_27.TU.AmTr_v1.0_scaffold00158.7, evm_27.TU.AmTr_v1.0_scaffold00158.9, evm_27.TU.AmTr_v1.0_scaffold00159.1, evm_27.TU.AmTr_v1.0_scaffold00159.10, evm_27.TU.AmTr_v1.0_scaffold00159.11, evm_27.TU.AmTr_v1.0_scaffold00159.12,
evm_27.TU.AmTr_v1.0_scaffold00159.14, evm_27.TU.AmTr_v1.0_scaffold00159.17, evm_27.TU.AmTr_v1.0_scaffold00159.18, evm_27.TU.AmTr_v1.0_scaffold00159.19, evm_27.TU.AmTr_v1.0_scaffold00159.20, evm_27.TU.AmTr_v1.0_scaffold00159.24, evm_27.TU.AmTr_v1.0_scaffold00159.25, evm_27.TU.AmTr_v1.0_scaffold00159.31, evm_27.TU.AmTr_v1.0_scaffold00159.32, evm_27.TU.AmTr_v1.0_scaffold00159.33, evm_27.TU.AmTr_v1.0_scaffold00159.6, evm_27.TU.AmTr_v1.0_scaffold00159.8, evm_27.TU.AmTr_v1.0_scaffold00160.11, evm_27.TU.AmTr_v1.0_scaffold00160.12, evm_27.TU.AmTr_v1.0_scaffold00160.18, evm_27.TU.AmTr_v1.0_scaffold00160.21, evm_27.TU.AmTr_v1.0_scaffold00160.24, evm_27.TU.AmTr_v1.0_scaffold00160.27, evm_27.TU.AmTr_v1.0_scaffold00160.28, evm_27.TU.AmTr_v1.0_scaffold00160.29, evm_27.TU.AmTr_v1.0_scaffold00160.30, evm_27.TU.AmTr_v1.0_scaffold00160.31, evm_27.TU.AmTr_v1.0_scaffold00160.5, evm_27.TU.AmTr_v1.0_scaffold00160.7, evm_27.TU.AmTr_v1.0_scaffold00160.8,
evm_27.TU.AmTr_v1.0_scaffold00160.9, evm_27.TU.AmTr_v1.0_scaffold00161.12, evm_27.TU.AmTr_v1.0_scaffold00161.13, evm_27.TU.AmTr_v1.0_scaffold00161.14, evm_27.TU.AmTr_v1.0_scaffold00161.17, evm_27.TU.AmTr_v1.0_scaffold00161.19, evm_27.TU.AmTr_v1.0_scaffold00161.24, evm_27.TU.AmTr_v1.0_scaffold00161.3, evm_27.TU.AmTr_v1.0_scaffold00161.30, evm_27.TU.AmTr_v1.0_scaffold00161.31, evm_27.TU.AmTr_v1.0_scaffold00161.32, evm_27.TU.AmTr_v1.0_scaffold00162.11, evm_27.TU.AmTr_v1.0_scaffold00162.12, evm_27.TU.AmTr_v1.0_scaffold00162.16, evm_27.TU.AmTr_v1.0_scaffold00162.17, evm_27.TU.AmTr_v1.0_scaffold00162.2, evm_27.TU.AmTr_v1.0_scaffold00162.22, evm_27.TU.AmTr_v1.0_scaffold00162.23, evm_27.TU.AmTr_v1.0_scaffold00162.25, evm_27.TU.AmTr_v1.0_scaffold00162.27, evm_27.TU.AmTr_v1.0_scaffold00162.28, evm_27.TU.AmTr_v1.0_scaffold00162.29, evm_27.TU.AmTr_v1.0_scaffold00162.37, evm_27.TU.AmTr_v1.0_scaffold00162.38, evm_27.TU.AmTr_v1.0_scaffold00162.7,
evm_27.TU.AmTr_v1.0_scaffold00162.8, evm_27.TU.AmTr_v1.0_scaffold00163.10, evm_27.TU.AmTr_v1.0_scaffold00163.12, evm_27.TU.AmTr_v1.0_scaffold00163.14, evm_27.TU.AmTr_v1.0_scaffold00163.15, evm_27.TU.AmTr_v1.0_scaffold00163.16, evm_27.TU.AmTr_v1.0_scaffold00163.17, evm_27.TU.AmTr_v1.0_scaffold00163.19, evm_27.TU.AmTr_v1.0_scaffold00163.22, evm_27.TU.AmTr_v1.0_scaffold00163.23, evm_27.TU.AmTr_v1.0_scaffold00163.24, evm_27.TU.AmTr_v1.0_scaffold00163.25, evm_27.TU.AmTr_v1.0_scaffold00163.27, evm_27.TU.AmTr_v1.0_scaffold00163.30, evm_27.TU.AmTr_v1.0_scaffold00163.5, evm_27.TU.AmTr_v1.0_scaffold00163.7, evm_27.TU.AmTr_v1.0_scaffold00163.9, evm_27.TU.AmTr_v1.0_scaffold00164.11, evm_27.TU.AmTr_v1.0_scaffold00164.13, evm_27.TU.AmTr_v1.0_scaffold00164.17, evm_27.TU.AmTr_v1.0_scaffold00164.18, evm_27.TU.AmTr_v1.0_scaffold00164.2, evm_27.TU.AmTr_v1.0_scaffold00164.21, evm_27.TU.AmTr_v1.0_scaffold00164.25, evm_27.TU.AmTr_v1.0_scaffold00164.28,
evm_27.TU.AmTr_v1.0_scaffold00164.29, evm_27.TU.AmTr_v1.0_scaffold00164.34, evm_27.TU.AmTr_v1.0_scaffold00164.35, evm_27.TU.AmTr_v1.0_scaffold00164.36, evm_27.TU.AmTr_v1.0_scaffold00164.37, evm_27.TU.AmTr_v1.0_scaffold00164.4, evm_27.TU.AmTr_v1.0_scaffold00164.5, evm_27.TU.AmTr_v1.0_scaffold00164.6, evm_27.TU.AmTr_v1.0_scaffold00164.8, evm_27.TU.AmTr_v1.0_scaffold00164.9, evm_27.TU.AmTr_v1.0_scaffold00165.1, evm_27.TU.AmTr_v1.0_scaffold00165.13, evm_27.TU.AmTr_v1.0_scaffold00165.15, evm_27.TU.AmTr_v1.0_scaffold00165.17, evm_27.TU.AmTr_v1.0_scaffold00165.18, evm_27.TU.AmTr_v1.0_scaffold00165.19, evm_27.TU.AmTr_v1.0_scaffold00165.2, evm_27.TU.AmTr_v1.0_scaffold00165.20, evm_27.TU.AmTr_v1.0_scaffold00165.21, evm_27.TU.AmTr_v1.0_scaffold00165.22, evm_27.TU.AmTr_v1.0_scaffold00165.27, evm_27.TU.AmTr_v1.0_scaffold00165.3, evm_27.TU.AmTr_v1.0_scaffold00165.32, evm_27.TU.AmTr_v1.0_scaffold00165.33, evm_27.TU.AmTr_v1.0_scaffold00165.34,
evm_27.TU.AmTr_v1.0_scaffold00165.38, evm_27.TU.AmTr_v1.0_scaffold00165.39, evm_27.TU.AmTr_v1.0_scaffold00165.41, evm_27.TU.AmTr_v1.0_scaffold00165.42, evm_27.TU.AmTr_v1.0_scaffold00165.43, evm_27.TU.AmTr_v1.0_scaffold00165.46, evm_27.TU.AmTr_v1.0_scaffold00165.47, evm_27.TU.AmTr_v1.0_scaffold00165.48, evm_27.TU.AmTr_v1.0_scaffold00165.49, evm_27.TU.AmTr_v1.0_scaffold00165.50, evm_27.TU.AmTr_v1.0_scaffold00165.7, evm_27.TU.AmTr_v1.0_scaffold00165.8, evm_27.TU.AmTr_v1.0_scaffold00166.13, evm_27.TU.AmTr_v1.0_scaffold00166.16, evm_27.TU.AmTr_v1.0_scaffold00166.18, evm_27.TU.AmTr_v1.0_scaffold00166.20, evm_27.TU.AmTr_v1.0_scaffold00166.21, evm_27.TU.AmTr_v1.0_scaffold00166.22, evm_27.TU.AmTr_v1.0_scaffold00166.23, evm_27.TU.AmTr_v1.0_scaffold00166.26, evm_27.TU.AmTr_v1.0_scaffold00166.27, evm_27.TU.AmTr_v1.0_scaffold00166.28, evm_27.TU.AmTr_v1.0_scaffold00166.3, evm_27.TU.AmTr_v1.0_scaffold00166.30, evm_27.TU.AmTr_v1.0_scaffold00166.36,
evm_27.TU.AmTr_v1.0_scaffold00166.40, evm_27.TU.AmTr_v1.0_scaffold00166.41, evm_27.TU.AmTr_v1.0_scaffold00166.44, evm_27.TU.AmTr_v1.0_scaffold00166.45, evm_27.TU.AmTr_v1.0_scaffold00166.6, evm_27.TU.AmTr_v1.0_scaffold00166.8, evm_27.TU.AmTr_v1.0_scaffold00167.1, evm_27.TU.AmTr_v1.0_scaffold00167.12, evm_27.TU.AmTr_v1.0_scaffold00167.13, evm_27.TU.AmTr_v1.0_scaffold00167.17, evm_27.TU.AmTr_v1.0_scaffold00167.21, evm_27.TU.AmTr_v1.0_scaffold00167.22, evm_27.TU.AmTr_v1.0_scaffold00167.23, evm_27.TU.AmTr_v1.0_scaffold00167.25, evm_27.TU.AmTr_v1.0_scaffold00167.28, evm_27.TU.AmTr_v1.0_scaffold00167.29, evm_27.TU.AmTr_v1.0_scaffold00167.3, evm_27.TU.AmTr_v1.0_scaffold00167.30, evm_27.TU.AmTr_v1.0_scaffold00167.4, evm_27.TU.AmTr_v1.0_scaffold00167.8, evm_27.TU.AmTr_v1.0_scaffold00168.10, evm_27.TU.AmTr_v1.0_scaffold00168.12, evm_27.TU.AmTr_v1.0_scaffold00168.14, evm_27.TU.AmTr_v1.0_scaffold00168.16, evm_27.TU.AmTr_v1.0_scaffold00168.19,
evm_27.TU.AmTr_v1.0_scaffold00168.24, evm_27.TU.AmTr_v1.0_scaffold00168.27, evm_27.TU.AmTr_v1.0_scaffold00168.28, evm_27.TU.AmTr_v1.0_scaffold00168.6, evm_27.TU.AmTr_v1.0_scaffold00168.8, evm_27.TU.AmTr_v1.0_scaffold00168.9, evm_27.TU.AmTr_v1.0_scaffold00169.16, evm_27.TU.AmTr_v1.0_scaffold00169.19, evm_27.TU.AmTr_v1.0_scaffold00169.2, evm_27.TU.AmTr_v1.0_scaffold00169.21, evm_27.TU.AmTr_v1.0_scaffold00169.29, evm_27.TU.AmTr_v1.0_scaffold00169.30, evm_27.TU.AmTr_v1.0_scaffold00169.32, evm_27.TU.AmTr_v1.0_scaffold00169.33, evm_27.TU.AmTr_v1.0_scaffold00169.34, evm_27.TU.AmTr_v1.0_scaffold00169.38, evm_27.TU.AmTr_v1.0_scaffold00169.39, evm_27.TU.AmTr_v1.0_scaffold00169.4, evm_27.TU.AmTr_v1.0_scaffold00169.42, evm_27.TU.AmTr_v1.0_scaffold00169.43, evm_27.TU.AmTr_v1.0_scaffold00169.44, evm_27.TU.AmTr_v1.0_scaffold00169.45, evm_27.TU.AmTr_v1.0_scaffold00169.5, evm_27.TU.AmTr_v1.0_scaffold00169.9, evm_27.TU.AmTr_v1.0_scaffold00170.10,
evm_27.TU.AmTr_v1.0_scaffold00170.11, evm_27.TU.AmTr_v1.0_scaffold00170.16, evm_27.TU.AmTr_v1.0_scaffold00170.19, evm_27.TU.AmTr_v1.0_scaffold00170.2, evm_27.TU.AmTr_v1.0_scaffold00170.21, evm_27.TU.AmTr_v1.0_scaffold00170.29, evm_27.TU.AmTr_v1.0_scaffold00170.4, evm_27.TU.AmTr_v1.0_scaffold00170.5, evm_27.TU.AmTr_v1.0_scaffold00170.6, evm_27.TU.AmTr_v1.0_scaffold00171.10, evm_27.TU.AmTr_v1.0_scaffold00171.13, evm_27.TU.AmTr_v1.0_scaffold00171.14, evm_27.TU.AmTr_v1.0_scaffold00171.15, evm_27.TU.AmTr_v1.0_scaffold00171.16, evm_27.TU.AmTr_v1.0_scaffold00171.20, evm_27.TU.AmTr_v1.0_scaffold00171.23, evm_27.TU.AmTr_v1.0_scaffold00171.24, evm_27.TU.AmTr_v1.0_scaffold00171.26, evm_27.TU.AmTr_v1.0_scaffold00171.30, evm_27.TU.AmTr_v1.0_scaffold00171.31, evm_27.TU.AmTr_v1.0_scaffold00171.32, evm_27.TU.AmTr_v1.0_scaffold00171.33, evm_27.TU.AmTr_v1.0_scaffold00171.36, evm_27.TU.AmTr_v1.0_scaffold00171.37, evm_27.TU.AmTr_v1.0_scaffold00171.38,
evm_27.TU.AmTr_v1.0_scaffold00171.39, evm_27.TU.AmTr_v1.0_scaffold00171.43, evm_27.TU.AmTr_v1.0_scaffold00171.44, evm_27.TU.AmTr_v1.0_scaffold00171.47, evm_27.TU.AmTr_v1.0_scaffold00171.48, evm_27.TU.AmTr_v1.0_scaffold00171.49, evm_27.TU.AmTr_v1.0_scaffold00171.52, evm_27.TU.AmTr_v1.0_scaffold00171.54, evm_27.TU.AmTr_v1.0_scaffold00171.55, evm_27.TU.AmTr_v1.0_scaffold00173.10, evm_27.TU.AmTr_v1.0_scaffold00173.11, evm_27.TU.AmTr_v1.0_scaffold00173.16, evm_27.TU.AmTr_v1.0_scaffold00173.3, evm_27.TU.AmTr_v1.0_scaffold00173.5, evm_27.TU.AmTr_v1.0_scaffold00173.6, evm_27.TU.AmTr_v1.0_scaffold00173.8, evm_27.TU.AmTr_v1.0_scaffold00173.9, evm_27.TU.AmTr_v1.0_scaffold00174.10, evm_27.TU.AmTr_v1.0_scaffold00174.12, evm_27.TU.AmTr_v1.0_scaffold00174.16, evm_27.TU.AmTr_v1.0_scaffold00174.17, evm_27.TU.AmTr_v1.0_scaffold00174.18, evm_27.TU.AmTr_v1.0_scaffold00174.19, evm_27.TU.AmTr_v1.0_scaffold00174.2, evm_27.TU.AmTr_v1.0_scaffold00174.20,
evm_27.TU.AmTr_v1.0_scaffold00174.21, evm_27.TU.AmTr_v1.0_scaffold00174.23, evm_27.TU.AmTr_v1.0_scaffold00174.25, evm_27.TU.AmTr_v1.0_scaffold00174.27, evm_27.TU.AmTr_v1.0_scaffold00174.29, evm_27.TU.AmTr_v1.0_scaffold00174.30, evm_27.TU.AmTr_v1.0_scaffold00174.34, evm_27.TU.AmTr_v1.0_scaffold00174.9, evm_27.TU.AmTr_v1.0_scaffold00175.10, evm_27.TU.AmTr_v1.0_scaffold00175.13, evm_27.TU.AmTr_v1.0_scaffold00175.15, evm_27.TU.AmTr_v1.0_scaffold00175.17, evm_27.TU.AmTr_v1.0_scaffold00175.19, evm_27.TU.AmTr_v1.0_scaffold00175.2, evm_27.TU.AmTr_v1.0_scaffold00175.20, evm_27.TU.AmTr_v1.0_scaffold00175.21, evm_27.TU.AmTr_v1.0_scaffold00175.24, evm_27.TU.AmTr_v1.0_scaffold00175.25, evm_27.TU.AmTr_v1.0_scaffold00175.27, evm_27.TU.AmTr_v1.0_scaffold00175.30, evm_27.TU.AmTr_v1.0_scaffold00175.31, evm_27.TU.AmTr_v1.0_scaffold00175.32, evm_27.TU.AmTr_v1.0_scaffold00175.33, evm_27.TU.AmTr_v1.0_scaffold00175.38, evm_27.TU.AmTr_v1.0_scaffold00175.6
